Organism: Bifidobacterium mellis. Proteins placed by automatic annotation (unreviewed entries).

Sub-pathway: glycine from L-serine
Step 1 of 1: glycine hydroxymethyltransferase (EC 2.1.2.1). Genes: glyA (JF70_06690, A0A0F4L0X2)
  (6R)-5,10-methylene-5,6,7,8-tetrahydrofolate + glycine + H2O = (6S)-5,6,7,8-tetrahydrofolate + L-serine [RHEA:15481]

Pathway: glycine biosynthesis (amino-acid biosynthesis) in Bifidobacterium mellis.
